A KEGG organism pathway
Organism: Vulcanisaeta distributa (Prokaryotes > Archaea > Thermoproteota > Vulcanisaeta)
Genes are placed on KEGG's reference pathway by orthology. The organism may not use every step.

[Reaction sequence 1]
1. Phosphoenolpyruvate + CO2 => Oxaloacetate. Orthophosphate + Oxaloacetate <=> H2O + Phosphoenolpyruvate + CO2 (R00345, EC 4.1.1.31). Catalysed by phosphoenolpyruvate carboxylase: Vdis_0679.
2. Oxaloacetate => (S)-Malate. (S)-Malate + NAD+ <=> Oxaloacetate + NADH + H+ (R00342, EC 1.1.1.37). Catalysed by malate dehydrogenase: Vdis_1757.

[Further reactions]
3-Phospho-D-glycerate => 3-Phospho-D-glyceroyl phosphate. ATP + 3-Phospho-D-glycerate <=> ADP + 3-Phospho-D-glyceroyl phosphate (R01512, EC 2.7.2.3). Catalysed by phosphoglycerate kinase: Vdis_1978.
3-Phospho-D-glyceroyl phosphate => D-Glyceraldehyde 3-phosphate. D-Glyceraldehyde 3-phosphate + Orthophosphate + NAD+ <=> 3-Phospho-D-glyceroyl phosphate + NADH + H+ (R01061, EC 1.2.1.59). Catalysed by glyceraldehyde-3-phosphate dehydrogenase (NAD(P)+) (phosphorylating): Vdis_1977.
3-Phospho-D-glyceroyl phosphate => D-Glyceraldehyde 3-phosphate. D-Glyceraldehyde 3-phosphate + Orthophosphate + NADP+ <=> 3-Phospho-D-glyceroyl phosphate + NADPH + H+ (R01063, EC 1.2.1.59). Catalysed by glyceraldehyde-3-phosphate dehydrogenase (NAD(P)+) (phosphorylating): Vdis_1977.
D-Glyceraldehyde 3-phosphate <=> Glycerone phosphate (R01015, EC 5.3.1.1). Catalysed by triosephosphate isomerase (TIM): Vdis_1254.
D-Glyceraldehyde 3-phosphate + Glycerone phosphate => D-Fructose 1,6-bisphosphate. D-Fructose 1,6-bisphosphate <=> Glycerone phosphate + D-Glyceraldehyde 3-phosphate (R01068, EC 4.1.2.13). Catalysed by fructose-bisphosphate aldolase, class I: Vdis_0369.
D-Fructose 6-phosphate + D-Glyceraldehyde 3-phosphate <=> D-Erythrose 4-phosphate + D-Xylulose 5-phosphate (R01067, EC 2.2.1.1). Catalysed by transketolase: Vdis_0220.
D-Erythrose 4-phosphate + Glycerone phosphate => Sedoheptulose 1,7-bisphosphate. Sedoheptulose 1,7-bisphosphate <=> Glycerone phosphate + D-Erythrose 4-phosphate (R01829, EC 4.1.2.13). Catalysed by fructose-bisphosphate aldolase, class I: Vdis_0369.
Sedoheptulose 7-phosphate + D-Glyceraldehyde 3-phosphate <=> D-Ribose 5-phosphate + D-Xylulose 5-phosphate (R01641, EC 2.2.1.1). Catalysed by transketolase: Vdis_0220.
D-Ribose 5-phosphate <=> D-Ribulose 5-phosphate (R01056, EC 5.3.1.6). Catalysed by ribose 5-phosphate isomerase A: Vdis_2487.

This pathway is Carbon fixation in photosynthetic organisms - Vulcanisaeta distributa.
KEGG pathway vdi00710
Class: Metabolism > Energy metabolism

[Modules complete in this genome]
CAM (Crassulacean acid metabolism), dark (M00168)
